MapMan bin: Cytoskeleton organisation > microtubular network > microtubule Tubulin heterodimer formation > gamma-Tubulin Ring Complex (gamma-TuRC) > component GCP3
Species: Anthoceros agrestis
Database: MapMan bin assignment (PLAZA 5.0)
Identifier: 20.1.2.1.3
Parent bin: Cytoskeleton organisation > microtubular network > microtubule Tubulin heterodimer formation > gamma-Tubulin Ring Complex (gamma-TuRC)

Genes assigned to this bin (1):
- AagrBONN_evm.TU.Sc2ySwM_344.2102
